Organism: Arenimonas donghaensis DSM 18148 = HO3-R19. Proteins placed by automatic annotation (unreviewed entries).

Sub-pathway: 5-aminolevulinate from L-glutamyl-tRNA(Glu)
Step 1 of 2: glutamyl-tRNA reductase (EC 1.2.1.70). Genes: hemA (N788_10730, A0A087MJV0)
  (S)-4-amino-5-oxopentanoate + tRNA(Glu) + NADP(+) = L-glutamyl-tRNA(Glu) + NADPH + H(+) [RHEA:12344]
Step 2 of 2: glutamate-1-semialdehyde 2,1-aminomutase (EC 5.4.3.8). Genes: hemL (N788_10275, A0A087MKH4)
  (S)-4-amino-5-oxopentanoate = 5-aminolevulinate [RHEA:14265]

Sub-pathway: coproporphyrinogen-III from 5-aminolevulinate
Step 1 of 4: porphobilinogen synthase (EC 4.2.1.24). Genes: N788_05235 (A0A087MHE3)
  2 5-aminolevulinate = porphobilinogen + 2 H2O + H(+) [RHEA:24064]
Step 2 of 4: hydroxymethylbilane synthase (EC 2.5.1.61). Genes: hemC (N788_09105, A0A087MKY1)
  4 porphobilinogen + H2O = hydroxymethylbilane + 4 NH4(+) [RHEA:13185]
Step 3 of 4: uroporphyrinogen-III synthase (EC 4.2.1.75). Genes: N788_04890 (A0A087MH75)
  hydroxymethylbilane = uroporphyrinogen III + H2O [RHEA:18965]
Step 4 of 4: uroporphyrinogen decarboxylase (EC 4.1.1.37). Genes: hemE (N788_11740, A0A087MJF2)
  uroporphyrinogen III + 4 H(+) = coproporphyrinogen III + 4 CO2 [RHEA:19865]

Sub-pathway: protoporphyrinogen-IX from coproporphyrinogen-III (AdoMet route)
Step 1 of 1: coproporphyrinogen dehydrogenase (EC 1.3.98.3). Genes: N788_03330 (A0A087MIF4)
  coproporphyrinogen III + 2 S-adenosyl-L-methionine = protoporphyrinogen IX + 2 5'-deoxyadenosine + 2 L-methionine + 2 CO2 [RHEA:15425]

Sub-pathway: protoporphyrinogen-IX from coproporphyrinogen-III (O2 route)
Step 1 of 1: coproporphyrinogen oxidase (EC 1.3.3.3). Genes: hemF (N788_05375, A0A087MHH1)
  coproporphyrinogen III + O2 + 2 H(+) = protoporphyrinogen IX + 2 CO2 + 2 H2O [RHEA:18257]

Sub-pathway: protoporphyrin-IX from protoporphyrinogen-IX
Step 1 of 1. Genes: N788_04280 (A0A087MIY7)
  protoporphyrinogen IX + 3 A = protoporphyrin IX + 3 AH2 [RHEA:62000]

Pathway: protoporphyrin-IX biosynthesis (porphyrin-containing compound metabolism) in Arenimonas donghaensis DSM 18148 = HO3-R19.
